Pathway: Sulfur metabolism - Actinobacillus porcitonsillarum
KEGG pathway apor00920
Organism: Actinobacillus porcitonsillarum (Prokaryotes > Bacteria > other Gammaproteobacteria > Actinobacillus)
Derived from the reference map by orthology, which does not show that the pathway is active here.
Class: Metabolism > Energy metabolism

[Cysteine biosynthesis, serine => cysteine (module M00021, complete in this genome)]
1. L-Serine => O-Acetyl-L-serine. L-Serine + Acetyl-CoA <=> O-Acetyl-L-serine + CoA (R00586, EC 2.3.1.30). Catalysed by serine O-acetyltransferase: DDU33_01735, DDU33_02315.
2. O-Acetyl-L-serine + Hydrogen sulfide => L-Cysteine. O-Acetyl-L-serine + Hydrogen sulfide <=> L-Cysteine + Acetate (R00897, EC 2.5.1.47). Catalysed by cysteine synthase: DDU33_02320.

[Assimilatory sulfate reduction, sulfate => H2S (module M00176, partly present)]
1. Sulfate <=> Adenylyl sulfate. ATP + Sulfate <=> Diphosphate + Adenylyl sulfate (R00529, EC 2.7.7.4). Catalysed by sulfate adenylyltransferase subunit 1: DDU33_03805; sulfate adenylyltransferase subunit 2: DDU33_03800.
2. Adenylyl sulfate => 3'-Phosphoadenylyl sulfate. Reaction R00509. No gene is listed for this step.
3. 3'-Phosphoadenylyl sulfate => Sulfite. Thioredoxin + 3'-Phosphoadenylyl sulfate <=> Thioredoxin disulfide + Sulfite + Adenosine 3',5'-bisphosphate (R02021, EC 1.8.4.8). Catalysed by phosphoadenosine phosphosulfate reductase: DDU33_03795.
4. Sulfite <=> Hydrogen sulfide. Hydrogen sulfide + 3 NADP+ + 3 H2O <=> Sulfite + 3 NADPH + 3 H+ (R00858, EC 1.8.1.2). Catalysed by sulfite reductase (NADPH) flavoprotein alpha-component: DDU33_03730; sulfite reductase (NADPH) hemoprotein beta-component: DDU33_03725.

[Further reactions]
  3'-Phosphoadenylyl sulfate => Adenylyl sulfate. 3'-Phosphoadenylyl sulfate + H2O <=> Adenylyl sulfate + Orthophosphate (R00508, EC 3.1.3.7). Catalysed by 3'(2'), 5'-bisphosphate nucleotidase: cysQ (DDU33_00630).
  O-Succinyl-L-homoserine + Hydrogen sulfide => Succinate + L-Homocysteine. O-Succinyl-L-homoserine + Hydrogen sulfide <=> L-Homocysteine + Succinate (R01288, EC 2.5.1.48). Catalysed by cystathionine gamma-synthase: DDU33_08235.
  Thiosulfate => Sulfite. Thiosulfate + Cyanide ion <=> Sulfite + Thiocyanate (R01931, EC 2.8.1.1). Catalysed by thiosulfate sulfurtransferase: DDU33_00080.
  L-Homoserine => O-Succinyl-L-homoserine. Succinyl-CoA + L-Homoserine <=> CoA + O-Succinyl-L-homoserine (R01777, EC 2.3.1.46). Catalysed by homoserine O-acetyltransferase/O-succinyltransferase: DDU33_09635.

[Other genes on the map]
  DDU33_03915: sulfate ABC transporter substrate-binding protein [K23163]
  cysT (DDU33_03920): sulfate ABC transporter permease subunit CysT [K02046]
  cysW (DDU33_03925): sulfate ABC transporter permease subunit CysW [K02047]
  DDU33_03930: sulfate ABC transporter ATP-binding protein [K02045; EC 7.3.2.3]
  cysK (DDU33_10440): cysteine synthase

[Modules complete in this genome]
  Cysteine biosynthesis, serine => cysteine (M00021)
